middle lobe syndrome
Mus musculus, Rat Genome Database disease ontology annotations

A lung disease that is defined as a recurrent or chronic collapse of the right middle lobe, right upper lobe or lingula of the lung. It is caused by endobronchial tumour, granulomatous infections, lymphadenopathy, foreign bodies, endobronchial silicotic nodules, inspissated mucus associated with cystic fibrosis or inflammation as a result of an infection.

Identifier: DOID:2810
Synonyms: Brock's syndrome; Brocks Syndrome; Brock Syndrome; middle lobe syndromes
Parent terms: is a syndrome; is a lung disease; is a Pulmonary Atelectasis
Evidence codes: ISO sequence orthology

Genes annotated directly (1):
- Sall1 (spalt like transcription factor 1): ISO PMID:11102974; ISO PMID:16088922
